# Agrobacterium vitis DAR64865/K0K8

Carbohydrate-active enzymes of this genome, by CAZy family (locus or protein name [GenBank protein]).
Taxonomy ID: 373
Lineage: cellular organisms; Bacteria; Pseudomonadati; Pseudomonadota; Alphaproteobacteria; Hyphomicrobiales; Rhizobiaceae; Gillisella
Glycoside Hydrolases (GH) in 60 proteins; GlycosylTransferases (GT) in 65 proteins; Polysaccharide Lyases (PL) in 1 proteins; Carbohydrate Esterases (CE) in 5 proteins; Carbohydrate-Binding Modules (CBM) in 8 proteins

GH1 (2): ACQY1D_04480 [XTW76545.1]; ACQY1D_18545 [XTW78019.1]
GH2 (3): ACQY1D_03105 [XTW76292.1]; ACQY1D_19170 [XTW78126.1]; ACQY1D_13715 [XTW80191.1]
GH3 (3): ACQY1D_14830 (NagZ) [XTW77353.1]; ACQY1D_05425 [XTW78694.1]; ACQY1D_05025 [XTW76648.1]
GH4 (2): ACQY1D_04365 [XTW76526.1]; ACQY1D_04390 [XTW76531.1]
GH5 (1): ACQY1D_19205 [XTW78133.1]
GH13 (5): ACQY1D_23985 [XTW80833.1]; ACQY1D_16725 [XTW77692.1]; ACQY1D_02465 (TreS) [XTW77116.1]; ACQY1D_02890 (TreY) [XTW76254.1]; ACQY1D_07790 [XTW79110.1]
GH16 (2): ACQY1D_19550 [XTW78196.1]; ACQY1D_05165 [XTW76674.1]
GH19 (2): ACQY1D_09690 [XTW79461.1]; ACQY1D_12365 [XTW79951.1]
GH20 (1): ACQY1D_05055 [XTW76654.1]
GH23 (4): ACQY1D_15625 [XTW77492.1]; ACQY1D_10085 [XTW79532.1]; ACQY1D_19905 [XTW78260.1]; ACQY1D_00790 [XTW76822.1]
GH25 (1): ACQY1D_15645 [XTW77496.1]
GH28 (2): ACQY1D_10300 [XTW79573.1]; ACQY1D_01620 [XTW76964.1]
GH36 (1): ACQY1D_01710 [XTW76981.1]
GH38 (3): ACQY1D_23105 [XTW80489.1]; ACQY1D_02415 [XTW77106.1]; ACQY1D_26275 [XTW80977.1]
GH42 (1): ACQY1D_01700 [XTW76979.1]
GH43+CBM91 (1): ACQY1D_13735 [XTW80195.1]
GH51 (1): ACQY1D_01850 [XTW77005.1]
GH77 (1): ACQY1D_02455 (MalQ) [XTW77114.1]
GH88 (1): ACQY1D_26325 [XTW80986.1]
GH95 (1): ACQY1D_04270 [XTW76508.1]
GH102 (1): ACQY1D_21925 (MltA) [XTW78611.1]
GH103 (4): ACQY1D_15650 [XTW77497.1]; ACQY1D_05620 [XTW80236.1]; ACQY1D_21745 [XTW80431.1]; ACQY1D_18190 [XTW77957.1]
GH105 (3): ACQY1D_01625 [XTW76965.1]; ACQY1D_07995 [XTW79148.1]; ACQY1D_19325 [XTW80397.1]
GH130 (1): ACQY1D_03480 [XTW76361.1]
GH151 (1): ACQY1D_04265 [XTW76507.1]
GH154 (1): ACQY1D_26305 [XTW80982.1]
GHnc (3): ACQY1D_17695 [XTW77866.1]; ACQY1D_07685 [XTW80266.1]; ACQY1D_02685 [XTW76213.1]
GHnc+GH13 (1): ACQY1D_02460 [XTW77115.1]
GT1 (4): ACQY1D_01790 (fragment) [XTW76996.1]; ACQY1D_01785 (fragment) [XTW76995.1]; ACQY1D_18960 [XTW78094.1]; ACQY1D_18970 [XTW78096.1]
GT2 (15): ACQY1D_19560 [XTW78198.1]; ACQY1D_02590 (BcsA) [XTW76196.1]; ACQY1D_17585 [XTW77848.1]; ACQY1D_07515 [XTW79060.1]; ACQY1D_11520 [XTW79798.1]; ACQY1D_10010 [XTW80286.1]; ACQY1D_05570 [XTW78720.1]; ACQY1D_19525 [XTW78191.1]; ACQY1D_19570 [XTW78200.1]; ACQY1D_07220 (fragment) [XTW79007.1]; ACQY1D_19565 [XTW78199.1]; ACQY1D_19535 [XTW78193.1]; ACQY1D_14095 [XTW77218.1]; ACQY1D_07420 [XTW79043.1]; ACQY1D_10325 [XTW79577.1]
GT4 (12): ACQY1D_16730 [XTW77693.1]; ACQY1D_16065 [XTW77572.1]; ACQY1D_25315 [XTW81110.1]; ACQY1D_11085 [XTW79720.1]; ACQY1D_03475 [XTW76360.1]; ACQY1D_18965 [XTW78095.1]; ACQY1D_19005 [XTW78102.1]; ACQY1D_07520 [XTW79061.1]; ACQY1D_18700 [XTW78047.1]; ACQY1D_11070 [XTW79717.1]; ACQY1D_19190 [XTW78130.1]; ACQY1D_01455 [XTW76933.1]
GT5 (2): ACQY1D_04755 (GlgA) [XTW77179.1]; ACQY1D_18305 (GlgA) [XTW77977.1]
GT19 (1): ACQY1D_14180 (LpxB) [XTW77232.1]
GT20 (1): ACQY1D_06435 (OtsA) [XTW78870.1]
GT21 (1): ACQY1D_25815 [XTW80895.1]
GT25 (1): ACQY1D_16070 [XTW77573.1]
GT26 (1): ACQY1D_07760 [XTW79105.1]
GT28 (1): ACQY1D_15540 (MurG) [XTW77477.1]
GT30 (1): ACQY1D_08085 (WaaA) [XTW79165.1]
GT41 (10): ACQY1D_13740 [XTW80196.1]; ACQY1D_14460 [XTW77283.1]; ACQY1D_13745 [XTW80197.1]; ACQY1D_08790 [XTW79295.1]; ACQY1D_09060 [XTW79345.1]; ACQY1D_15920 [XTW77544.1]; ACQY1D_09055 [XTW79344.1]; ACQY1D_08800 [XTW79297.1]; ACQY1D_09065 [XTW79346.1]; ACQY1D_21180 [XTW78478.1]
GT51 (5): ACQY1D_21640 (MtgA) [XTW80429.1]; ACQY1D_09650 [XTW79455.1]; ACQY1D_18945 (PbpC) [XTW78092.1]; ACQY1D_06170 [XTW78823.1]; ACQY1D_11595 [XTW79810.1]
GT70 (1): ACQY1D_19185 [XTW78129.1]
GT83 (1): ACQY1D_10005 [XTW79518.1]
GT84+GH189+GH94 (1): ACQY1D_21780 [XTW78585.1]
GT102 (2): ACQY1D_11140 (fragment) [XTW79730.1]; ACQY1D_11135 (fragment) [XTW79729.1]
GT119 (1): ACQY1D_15545 (FtsW) [XTW77478.1]
GTnc (4): ACQY1D_19555 [XTW78197.1]; ACQY1D_17190 [XTW77775.1]; ACQY1D_18995 (fragment) [XTW78100.1]; ACQY1D_08215 [XTW79188.1]
PL33 (1): ACQY1D_26340 [XTW81190.1]
CE1 (1): ACQY1D_23890 [XTW80824.1]
CE4 (2): ACQY1D_16925 (PuuE) [XTW77729.1]; ACQY1D_10520 (fragment) [XTW79613.1]
CE9 (1): ACQY1D_05125 (NagA) [XTW76667.1]
CE11 (1): ACQY1D_15495 (LpxC) [XTW77468.1]
CBM48+GH13 (4): ACQY1D_07105 (GlgX) [XTW80257.1]; ACQY1D_18295 (GlgB) [XTW77975.1]; ACQY1D_18315 (GlgX) [XTW77978.1]; ACQY1D_02470 (GlgB) [XTW77117.1]
CBM50 (2): ACQY1D_10240 [XTW79563.1]; ACQY1D_18130 [XTW77946.1]
CBM50+CBM50 (1): ACQY1D_14785 [XTW77346.1]